AGORA2 Prevotella oralis ATCC 33269: Vitamin B12 metabolism
Organism: Prevotella oralis ATCC 33269
9 reactions and 7 genes.
Reactions are grouped by the subsystem they have in other AGORA2 strains.

1. Cobinamide adenyltransferase, EC 2.5.1.17
   ATP + Cobinamide + H+ ⇌ Adenosyl cobinamide + triphosphate(5-)  (cytoplasm)
   MetaNetX MNXR81868

2. Adenosyl cobinamide kinase, EC 2.7.1.156
   Adenosyl cobinamide + ATP → Adenosyl cobinamide phosphate + ADP + H+  (cytoplasm)
   Genes: g.3533.peg.790
   MetaNetX MNXR81559

3. Adenosyl cobinamide phosphate guanyltransferase, EC 2.7.1.156
   Adenosyl cobinamide phosphate + GTP + H+ → Adenosine-GDP-cobinamide + Diphosphate  (cytoplasm)
   Genes: 873533.3.109_35.peg
   MetaNetX MNXR356

4. Adenosylcobalamin 5-phosphate synthase, EC 3.1.3.73
   Adenosine-GDP-cobinamide + N1-(alpha-D-ribosyl)-5,6-dimethylbenzimidazole → Adenosylcobalamin + GMP + H+  (cytoplasm)
   Genes: 873533.3.111_37.peg
   MetaNetX MNXR81563

5. Adenosyl cobinamide kinase (GTP), EC 2.7.1.156
   Adenosyl cobinamide + GTP → Adenosyl cobinamide phosphate + GDP + H+  (cytoplasm)
   Genes: g.3533.peg.790
   MetaNetX MNXR85460

6. Oxygen Independent coproporphyrinogen-III oxidase, EC 1.3.99.22
   2 S-Adenosyl-L-methionine + Coproporphyrinogen III → 2 CO2 + 2 5-Deoxyadenosine + 2 L-methionine + Protoporphyrinogen IX  (cytoplasm)
   Genes: g.3533.peg.304
   MetaNetX MNXR1273

7. cob(II)yrinic acid a,c-diamide reductase, EC 1.16.8.1
   2 Cob(II)yrinate a,c diamide + NADH → 2 Cob(I)yrinate a,c diamide + H+ + NAD+  (cytoplasm)
   Genes: 873533.3.peg.927
   MetaNetX MNXR71302

8. cob(I)yrinic acid a,c-diamide adenosyltransferase, EC 2.5.1.17
   ATP + Cob(I)yrinate a,c diamide + H+ → Adenosyl cobyrinate diamide + triphosphate(5-)  (cytoplasm)
   Genes: 873533.3.927_31.peg
   MetaNetX MNXR82082

9. alpha-ribazole 5-phosphate phosphatase, EC 3.1.3.-
   N1-(5-Phospho-alpha-D-ribosyl)-5,6-dimethylbenzimidazole + H2O → phosphate + N1-(alpha-D-ribosyl)-5,6-dimethylbenzimidazole  (cytoplasm)
   Genes: g.3533.peg.522
   MetaNetX MNXR4671

Genes: 873533.3.109_35.peg, g.3533.peg.790, 873533.3.111_37.peg, g.3533.peg.304, 873533.3.927_31.peg, 873533.3.peg.927, g.3533.peg.522